5-phospho-alpha-D-ribose 1-diphosphate biosynthesis in Zavarzinia compransoris

Class: Metabolic intermediate biosynthesis. Proteins placed by automatic annotation (unreviewed entries).

Sub-pathway: 5-phospho-alpha-D-ribose 1-diphosphate from D-ribose 5-phosphate (route I)
Step 1 of 1: ribose-phosphate diphosphokinase (EC 2.7.6.1). Genes: prs (DKG75_16325, A0A317E4T1)
  D-ribose 5-phosphate + ATP = 5-phospho-alpha-D-ribose 1-diphosphate + AMP + H(+) [RHEA:15609]
